A KEGG organism pathway
Organism: Oreochromis niloticus (Nile tilapia) (Eukaryotes > Animals > Fishes > other Teleostei)
Derived from the reference map by orthology, which does not show that the pathway is active here.

## Reaction sequence 1
Step 1: Acyl-CoA + Acetyl-CoA => 3-Oxoacyl-CoA. Acyl-CoA + Acetyl-CoA <=> CoA + 3-Oxoacyl-CoA (R00391, EC 2.3.1.16). Catalysed by acetyl-CoA acyltransferase 2: acaa2 (100699406); acetyl-CoA acyltransferase: hadhb (100709781).
Step 2: 3-Oxoacyl-CoA <=> (3S)-3-Hydroxyacyl-CoA. (3S)-3-Hydroxyacyl-CoA + NAD+ <=> 3-Oxoacyl-CoA + NADH + H+ (R01778, EC 1.1.1.211, 1.1.1.35). Catalysed by 3-hydroxyacyl-CoA dehydrogenase: hadh (100704813); enoyl-CoA hydratase / long-chain 3-hydroxyacyl-CoA dehydrogenase: hadhab (100703423), hadhaa (100704158).
Step 3: (3S)-3-Hydroxyacyl-CoA <=> trans-2,3-Dehydroacyl-CoA. (3S)-3-Hydroxyacyl-CoA <=> trans-2,3-Dehydroacyl-CoA + H2O (R02685, EC 4.2.1.17). Catalysed by enoyl-CoA hydratase: echs1 (100689827); enoyl-CoA hydratase / long-chain 3-hydroxyacyl-CoA dehydrogenase: hadhab, hadhaa.
Step 4: trans-2,3-Dehydroacyl-CoA => Acyl-CoA. Acyl-CoA + NADP+ <=> trans-2,3-Dehydroacyl-CoA + NADPH + H+ (R07162, EC 1.3.1.38). Catalysed by mitochondrial enoyl-[acyl-carrier protein] reductase / trans-2-enoyl-CoA reductase: mecr (100692276).
Step 5: From the substrate of step 1: Butanoyl-CoA + Acetyl-CoA => 3-Oxohexanoyl-CoA. Acetyl-CoA + Butanoyl-CoA <=> CoA + 3-Oxohexanoyl-CoA (R01177, EC 2.3.1.16). Catalysed by acetyl-CoA acyltransferase 2: acaa2; acetyl-CoA acyltransferase: hadhb.
Step 6: 3-Oxohexanoyl-CoA <=> (S)-Hydroxyhexanoyl-CoA. (S)-Hydroxyhexanoyl-CoA + NAD+ <=> 3-Oxohexanoyl-CoA + NADH + H+ (R04748, EC 1.1.1.211, 1.1.1.35). Catalysed by 3-hydroxyacyl-CoA dehydrogenase: hadh; enoyl-CoA hydratase / long-chain 3-hydroxyacyl-CoA dehydrogenase: hadhab, hadhaa.
Step 7: (S)-Hydroxyhexanoyl-CoA <=> trans-Hex-2-enoyl-CoA. (S)-Hydroxyhexanoyl-CoA <=> trans-Hex-2-enoyl-CoA + H2O (R04749, EC 4.2.1.17). Catalysed by enoyl-CoA hydratase: echs1; enoyl-CoA hydratase / long-chain 3-hydroxyacyl-CoA dehydrogenase: hadhab, hadhaa.
Step 8: trans-Hex-2-enoyl-CoA => Hexanoyl-CoA. trans-Hex-2-enoyl-CoA + NADPH + H+ <=> Hexanoyl-CoA + NADP+ (R06985, EC 1.3.1.38). Catalysed by mitochondrial enoyl-[acyl-carrier protein] reductase / trans-2-enoyl-CoA reductase: mecr.
Step 9: Hexanoyl-CoA + Acetyl-CoA => 3-Oxooctanoyl-CoA. Hexanoyl-CoA + Acetyl-CoA <=> CoA + 3-Oxooctanoyl-CoA (R04747, EC 2.3.1.16). Catalysed by acetyl-CoA acyltransferase 2: acaa2; acetyl-CoA acyltransferase: hadhb.
Step 10: 3-Oxooctanoyl-CoA <=> (S)-3-Hydroxyoctanoyl-CoA. (S)-3-Hydroxyoctanoyl-CoA + NAD+ <=> 3-Oxooctanoyl-CoA + NADH + H+ (R04745, EC 1.1.1.211, 1.1.1.35). Catalysed by 3-hydroxyacyl-CoA dehydrogenase: hadh; enoyl-CoA hydratase / long-chain 3-hydroxyacyl-CoA dehydrogenase: hadhab, hadhaa.
Step 11: (S)-3-Hydroxyoctanoyl-CoA <=> trans-Oct-2-enoyl-CoA. (S)-3-Hydroxyoctanoyl-CoA <=> trans-Oct-2-enoyl-CoA + H2O (R04746, EC 4.2.1.17). Catalysed by enoyl-CoA hydratase: echs1; enoyl-CoA hydratase / long-chain 3-hydroxyacyl-CoA dehydrogenase: hadhab, hadhaa.
Step 12: trans-Oct-2-enoyl-CoA => Octanoyl-CoA. Octanoyl-CoA + NADP+ <=> trans-Oct-2-enoyl-CoA + NADPH + H+ (R03776, EC 1.3.1.38). Catalysed by mitochondrial enoyl-[acyl-carrier protein] reductase / trans-2-enoyl-CoA reductase: mecr.
Step 13: Octanoyl-CoA + Acetyl-CoA => 3-Oxodecanoyl-CoA. Octanoyl-CoA + Acetyl-CoA <=> CoA + 3-Oxodecanoyl-CoA (R03778, EC 2.3.1.16). Catalysed by acetyl-CoA acyltransferase 2: acaa2; acetyl-CoA acyltransferase: hadhb.
Step 14: 3-Oxodecanoyl-CoA <=> (S)-Hydroxydecanoyl-CoA. (S)-Hydroxydecanoyl-CoA + NAD+ <=> 3-Oxodecanoyl-CoA + NADH + H+ (R04743, EC 1.1.1.211, 1.1.1.35). Catalysed by 3-hydroxyacyl-CoA dehydrogenase: hadh; enoyl-CoA hydratase / long-chain 3-hydroxyacyl-CoA dehydrogenase: hadhab, hadhaa.
Step 15: (S)-Hydroxydecanoyl-CoA <=> trans-Dec-2-enoyl-CoA. (S)-Hydroxydecanoyl-CoA <=> trans-Dec-2-enoyl-CoA + H2O (R04744, EC 4.2.1.17). Catalysed by enoyl-CoA hydratase: echs1; enoyl-CoA hydratase / long-chain 3-hydroxyacyl-CoA dehydrogenase: hadhab, hadhaa.
Step 16: trans-Dec-2-enoyl-CoA => Decanoyl-CoA. Decanoyl-CoA + NADP+ <=> trans-Dec-2-enoyl-CoA + NADPH + H+ (R04753, EC 1.3.1.38). Catalysed by mitochondrial enoyl-[acyl-carrier protein] reductase / trans-2-enoyl-CoA reductase: mecr.
Step 17: Decanoyl-CoA + Acetyl-CoA => 3-Oxododecanoyl-CoA. Decanoyl-CoA + Acetyl-CoA <=> CoA + 3-Oxododecanoyl-CoA (R04742, EC 2.3.1.16). Catalysed by acetyl-CoA acyltransferase 2: acaa2; acetyl-CoA acyltransferase: hadhb.
Step 18: 3-Oxododecanoyl-CoA <=> (S)-3-Hydroxydodecanoyl-CoA. (S)-3-Hydroxydodecanoyl-CoA + NAD+ <=> 3-Oxododecanoyl-CoA + NADH + H+ (R04741, EC 1.1.1.211, 1.1.1.35). Catalysed by 3-hydroxyacyl-CoA dehydrogenase: hadh; enoyl-CoA hydratase / long-chain 3-hydroxyacyl-CoA dehydrogenase: hadhab, hadhaa.
Step 19: (S)-3-Hydroxydodecanoyl-CoA <=> 2-trans-Dodecenoyl-CoA. (S)-3-Hydroxydodecanoyl-CoA <=> 2-trans-Dodecenoyl-CoA + H2O (R04170, EC 4.2.1.17). Catalysed by enoyl-CoA hydratase: echs1; enoyl-CoA hydratase / long-chain 3-hydroxyacyl-CoA dehydrogenase: hadhab, hadhaa.
Step 20: 2-trans-Dodecenoyl-CoA => Lauroyl-CoA. Lauroyl-CoA + NADP+ <=> 2-trans-Dodecenoyl-CoA + NADPH + H+ (R03856, EC 1.3.1.38). Catalysed by mitochondrial enoyl-[acyl-carrier protein] reductase / trans-2-enoyl-CoA reductase: mecr.
Step 21: Lauroyl-CoA + Acetyl-CoA => 3-Oxotetradecanoyl-CoA. Lauroyl-CoA + Acetyl-CoA <=> CoA + 3-Oxotetradecanoyl-CoA (R03858, EC 2.3.1.16). Catalysed by acetyl-CoA acyltransferase 2: acaa2; acetyl-CoA acyltransferase: hadhb.
Step 22: 3-Oxotetradecanoyl-CoA <=> (S)-3-Hydroxytetradecanoyl-CoA. (S)-3-Hydroxytetradecanoyl-CoA + NAD+ <=> 3-Oxotetradecanoyl-CoA + NADH (R04739, EC 1.1.1.211, 1.1.1.35). Catalysed by 3-hydroxyacyl-CoA dehydrogenase: hadh; enoyl-CoA hydratase / long-chain 3-hydroxyacyl-CoA dehydrogenase: hadhab, hadhaa.
Step 23: (S)-3-Hydroxytetradecanoyl-CoA <=> trans-Tetradec-2-enoyl-CoA. (S)-3-Hydroxytetradecanoyl-CoA <=> trans-Tetradec-2-enoyl-CoA + H2O (R04740, EC 4.2.1.17). Catalysed by enoyl-CoA hydratase: echs1; enoyl-CoA hydratase / long-chain 3-hydroxyacyl-CoA dehydrogenase: hadhab, hadhaa.
Step 24: trans-Tetradec-2-enoyl-CoA => Tetradecanoyl-CoA. Tetradecanoyl-CoA + NADP+ <=> trans-Tetradec-2-enoyl-CoA + NADPH + H+ (R03989, EC 1.3.1.38). Catalysed by mitochondrial enoyl-[acyl-carrier protein] reductase / trans-2-enoyl-CoA reductase: mecr.
Step 25: Tetradecanoyl-CoA + Acetyl-CoA => 3-Oxopalmitoyl-CoA. Tetradecanoyl-CoA + Acetyl-CoA <=> CoA + 3-Oxopalmitoyl-CoA (R03991, EC 2.3.1.16). Catalysed by acetyl-CoA acyltransferase 2: acaa2; acetyl-CoA acyltransferase: hadhb.
Step 26: 3-Oxopalmitoyl-CoA <=> (S)-3-Hydroxyhexadecanoyl-CoA. (S)-3-Hydroxyhexadecanoyl-CoA + NAD+ <=> 3-Oxopalmitoyl-CoA + NADH + H+ (R04737, EC 1.1.1.211, 1.1.1.35). Catalysed by 3-hydroxyacyl-CoA dehydrogenase: hadh; enoyl-CoA hydratase / long-chain 3-hydroxyacyl-CoA dehydrogenase: hadhab, hadhaa.
Step 27: (S)-3-Hydroxyhexadecanoyl-CoA <=> trans-Hexadec-2-enoyl-CoA. (S)-3-Hydroxyhexadecanoyl-CoA <=> trans-Hexadec-2-enoyl-CoA + H2O (R04738, EC 4.2.1.17). Catalysed by enoyl-CoA hydratase: echs1; enoyl-CoA hydratase / long-chain 3-hydroxyacyl-CoA dehydrogenase: hadhab, hadhaa.
Step 28: trans-Hexadec-2-enoyl-CoA => Palmitoyl-CoA. Palmitoyl-CoA + NADP+ <=> trans-Hexadec-2-enoyl-CoA + NADPH + H+ (R01278, EC 1.3.1.38). Catalysed by mitochondrial enoyl-[acyl-carrier protein] reductase / trans-2-enoyl-CoA reductase: mecr.

## Further reactions
- Palmitoyl-CoA => Hexadecanoic acid. Palmitoyl-CoA + H2O <=> CoA + Hexadecanoic acid (R01274, EC 3.1.2.2, 3.1.2.22). Catalysed by acyl-coenzyme A thioesterase 1/2/4: 100693079, 100693577, 100695571, 100701020, 100701293, 100702363, 100703170, 100705734, 100707085, 100710645, 102079261, 102082590, 102083168, 106097657, 109202219, 109202818, 109204650, 112842744; palmitoyl-protein thioesterase: 100694706, ppt2b (100703641), ppt1 (100710936); acyl-coenzyme A thioesterase 7: acot7 (100693869).
- Malonyl-CoA + Very-long-chain acyl-CoA => Very-long-chain 3-oxoacyl-CoA. Very-long-chain acyl-CoA + Malonyl-CoA <=> Very-long-chain 3-oxoacyl-CoA + CO2 + CoA (R10825, EC 2.3.1.199). Catalysed by elongation of very long chain fatty acids protein 6: 100697613, elovl6 (100706271), elovl6l (100711966); elongation of very long chain fatty acids protein 5: elovl5 (100534548); elongation of very long chain fatty acids protein 1: elovl1b (100705565), elovl1a (100706973); elongation of very long chain fatty acids protein 4: elovl8a (100692024), 100695278, elovl8b (100709135), elovl4a (100711736); elongation of very long chain fatty acids protein 7: elovl7a (100699387).
- Very-long-chain 3-oxoacyl-CoA => Very-long-chain (3R)-3-hydroxyacyl-CoA. Very-long-chain (3R)-3-hydroxyacyl-CoA + NADP+ <=> Very-long-chain 3-oxoacyl-CoA + NADPH + H+ (R10826, EC 1.1.1.330). Catalysed by 17beta-estradiol 17-dehydrogenase / very-long-chain 3-oxoacyl-CoA reductase: hsd20b2 (100534526), hsd17b12a (100698702), hsd17b12b (100703825).
- Very-long-chain (3R)-3-hydroxyacyl-CoA => Very-long-chain trans-2,3-dehydroacyl-CoA. Very-long-chain (3R)-3-hydroxyacyl-CoA <=> Very-long-chain trans-2,3-dehydroacyl-CoA + H2O (R10827, EC 4.2.1.134). Catalysed by very-long-chain (3R)-3-hydroxyacyl-CoA dehydratase: hacd3 (100693501), hacd2 (100698433), 100702753, hacd1 (100709129), hacd4 (100712248).
- Very-long-chain trans-2,3-dehydroacyl-CoA => Long-chain acyl-CoA. Very-long-chain acyl-CoA + NADP+ <=> Very-long-chain trans-2,3-dehydroacyl-CoA + NADPH + H+ (R10828, EC 1.3.1.93). Catalysed by very-long-chain enoyl-CoA reductase: tecra (100699909), tecrb (100701654), tecrl2a (100710535).
- Long-chain acyl-CoA => Long-chain fatty acid. Long-chain acyl-CoA + H2O <=> Long-chain fatty acid + CoA (R09450, EC 3.1.2.2). Catalysed by acyl-coenzyme A thioesterase 1/2/4: 100693079, 100693577, 100695571, 100701020, 100701293, 100702363, 100703170, 100705734, 100707085, 100710645, 102079261, 102082590, 102083168, 106097657, 109202219, 109202818, 109204650, 112842744; acyl-coenzyme A thioesterase THEM4: them4 (100702377); acyl-coenzyme A thioesterase 7: acot7; acyl-coenzyme A thioesterase MBLAC2: mblac2 (100710075).

## Compounds on the reference map, across all species
Acetyl-CoA; Acyl-CoA; Malonyl-CoA; Butanoyl-CoA; Palmitoyl-CoA; Fatty acid; Hexadecanoic acid; 3-Oxoacyl-CoA; 2,3-Dehydroacyl-CoA; Long-chain fatty acid; (3S)-3-Hydroxyacyl-CoA; trans-2,3-Dehydroacyl-CoA; Lauroyl-CoA; Octanoyl-CoA; Tetradecanoyl-CoA; Long-chain acyl-CoA; 2-trans-Dodecenoyl-CoA; (S)-3-Hydroxyhexadecanoyl-CoA; 3-Oxopalmitoyl-CoA; (S)-3-Hydroxytetradecanoyl-CoA; 3-Oxotetradecanoyl-CoA; (S)-3-Hydroxydodecanoyl-CoA; 3-Oxododecanoyl-CoA; (S)-Hydroxydecanoyl-CoA; 3-Oxodecanoyl-CoA; (S)-3-Hydroxyoctanoyl-CoA; 3-Oxooctanoyl-CoA; (S)-Hydroxyhexanoyl-CoA; 3-Oxohexanoyl-CoA; Hexanoyl-CoA; trans-Hex-2-enoyl-CoA; trans-Hexadec-2-enoyl-CoA; trans-Tetradec-2-enoyl-CoA; Decanoyl-CoA; trans-Dec-2-enoyl-CoA; trans-Oct-2-enoyl-CoA; Very-long-chain acyl-CoA; Very-long-chain 3-oxoacyl-CoA; Very-long-chain (3R)-3-hydroxyacyl-CoA; Very-long-chain trans-2,3-dehydroacyl-CoA

The pathway described above: Fatty acid elongation - Oreochromis niloticus (Nile tilapia)
KEGG pathway onl00062
Class: Metabolism > Lipid metabolism

## Modules complete in this genome
- Fatty acid elongation in endoplasmic reticulum (M00415)
- Fatty acid elongation in mitochondria (M00085)

## Related pathways
- Fatty acid degradation
